Regulon: Migut.H02410 targets
Species: Mimulus guttatus
Database: PlantRegMap
Method: promoter scan with the factor's binding motif, no further support

Genes with the motif in their promoter (381):
Migut.L01592, Migut.H00195, Migut.B00324, Migut.N00271, Migut.I00735, Migut.D02369, Migut.K01133, Migut.F00528, Migut.D01660, Migut.H00196, Migut.H01291, Migut.J01365, Migut.L01607, Migut.F01839, Migut.N01426, Migut.A00088, Migut.H01010, Migut.B01778, Migut.L01380, Migut.N02233, Migut.D00418, Migut.A00769, Migut.J01697, Migut.G00534, Migut.G00338,
Migut.N02704, Migut.D01245, Migut.L01238, Migut.O00433, Migut.F01428, Migut.D00561, Migut.D02252, Migut.N01306, Migut.E00070, Migut.A00798, Migut.D00718, Migut.F00293, Migut.K00761, Migut.E01080, Migut.I00895, Migut.G00445, Migut.B00277, Migut.G01057, Migut.B01190, Migut.L01063, Migut.B01020, Migut.D00404, Migut.F01792, Migut.M00186, Migut.M01302,
Migut.D01107, Migut.K01074, Migut.M00756, Migut.G00543, Migut.A00849, Migut.M01899, Migut.L00604, Migut.L00704, Migut.F00461, Migut.F01982, Migut.O00420, Migut.L01354, Migut.I00407, Migut.M01490, Migut.D02461, Migut.B01495, Migut.F00558, Migut.L02050, Migut.K00166, Migut.H01829, Migut.F00958, Migut.D02031, Migut.F02118, Migut.F00285, Migut.K01287,
Migut.D00681, Migut.J01803, Migut.J00850, Migut.D01025, Migut.N02814, Migut.L00720, Migut.B01794, Migut.I00621, Migut.J00286, Migut.D00193, Migut.E00801, Migut.N00672, Migut.K01452, Migut.D00308, Migut.N01667, Migut.M01961, Migut.E00250, Migut.G00384, Migut.F02113, Migut.J00626, Migut.C01204, Migut.M00402, Migut.I00662, Migut.H00338, Migut.L01975,
Migut.N02562, Migut.E00754, Migut.M01918, Migut.F01751, Migut.A00246, Migut.C01104, Migut.E01767, Migut.N00813, Migut.A00821, Migut.N00454, Migut.I01119, Migut.L01263, Migut.K01227, Migut.H01774, Migut.M01050, Migut.N02739, Migut.F02114, Migut.I00191, Migut.F01964, Migut.F01927, Migut.E00313, Migut.L01726, Migut.L01760, Migut.H01275, Migut.H01449,
Migut.C00273, Migut.N01228, Migut.H00063, Migut.H02555, Migut.B01906, Migut.C00625, Migut.H00189, Migut.D00161, Migut.D02123, Migut.L00388, Migut.A00348, Migut.O00713, Migut.C00077, Migut.F00871, Migut.J01134, Migut.J00632, Migut.M01368, Migut.N01717, Migut.D01018, Migut.B01616, Migut.N01828, Migut.B00253, Migut.F02077, Migut.M00990, Migut.A00726,
Migut.D01057, Migut.M00101, Migut.K00250, Migut.F00335, Migut.J00580, Migut.J01272, Migut.E00222, Migut.M01071, Migut.I00730, Migut.E00755, Migut.E01594, Migut.F01100, Migut.F01085, Migut.N03168, Migut.G00570, Migut.F00552, Migut.N02647, Migut.I00194, Migut.G01264, Migut.B00110, Migut.N01130, Migut.M00255, Migut.F00503, Migut.M00123, Migut.G00077,
Migut.D00236, Migut.H00035, Migut.D00639, Migut.K00327, Migut.J01385, Migut.H00436, Migut.C00929, Migut.H01370, Migut.M01631, Migut.J01881, Migut.B00710, Migut.D01705, Migut.G00945, Migut.I00888, Migut.A00365, Migut.A00212, Migut.M01482, Migut.A00561, Migut.J00798, Migut.G01269, Migut.J00627, Migut.M01403, Migut.N00735, Migut.M01815, Migut.G00786,
Migut.K01077, Migut.H01483, Migut.H00646, Migut.M01098, Migut.J00643, Migut.M00096, Migut.L01294, Migut.E01780, Migut.N02328, Migut.K00724, Migut.D02547, Migut.O00460, Migut.J00631, Migut.L01903, Migut.L01773, Migut.N00072, Migut.K01268, Migut.N02009, Migut.N00435, Migut.O00912, Migut.A00617, Migut.A00277, Migut.G00072, Migut.D02160, Migut.N00153,
Migut.B00799, Migut.M00999, Migut.I00405, Migut.M01538, Migut.L00508, Migut.F01963, Migut.J01443, Migut.A00211, Migut.D00672, Migut.C01302, Migut.J00622, Migut.B01824, Migut.L01727, Migut.I00920, Migut.N03193, Migut.N03278, Migut.B01745, Migut.D02510, Migut.F00553, Migut.N00312, Migut.B00197, Migut.G01265, Migut.E00331, Migut.M01431, Migut.D00378,
Migut.H00915, Migut.G00260, Migut.G01267, Migut.B01575, Migut.O00698, Migut.C00673, Migut.I00761, Migut.E01343, Migut.K00941, Migut.F02029, Migut.F00317, Migut.H00916, Migut.G00967, Migut.A00436, Migut.J00031, Migut.F00366, Migut.B01761, Migut.M01240, Migut.L00590, Migut.L01059, Migut.C00402, Migut.K01436, Migut.G01260, Migut.N01884, Migut.B00369,
Migut.E01584, Migut.D02080, Migut.N01127, Migut.F01953, Migut.B01202, Migut.C01041, Migut.D00209, Migut.H00379, Migut.J00039, Migut.E00782, Migut.H00307, Migut.H01859, Migut.J01617, Migut.F01631, Migut.G00076, Migut.E00756, Migut.C00776, Migut.D01586, Migut.F00809, Migut.O00446, Migut.A00239, Migut.L00103, Migut.F01678, Migut.J00124, Migut.F01430,
Migut.J01765, Migut.L01853, Migut.O00001, Migut.J00629, Migut.B00347, Migut.E00761, Migut.A00233, Migut.I00569, Migut.N03191, Migut.L02035, Migut.O00179, Migut.N01094, Migut.J00625, Migut.M01172, Migut.F00902, Migut.B00690, Migut.D02489, Migut.D01504, Migut.D01035, Migut.I00628, Migut.H00175, Migut.N02406, Migut.J00055, Migut.M01348, Migut.N01297,
Migut.G01132, Migut.D02546, Migut.I01151, Migut.B00798, Migut.A00535, Migut.H01009, Migut.M00901, Migut.J00633, Migut.L00412, Migut.B00035, Migut.L00637, Migut.F01886, Migut.F00684, Migut.M01481, Migut.E00204, Migut.G00007, Migut.E01776, Migut.A01180, Migut.L01264, Migut.B01739, Migut.B01673, Migut.J00628, Migut.H01448, Migut.N02698, Migut.N02294,
Migut.C01407, Migut.L01929, Migut.J01727, Migut.H02275, Migut.E00072, Migut.D00115, Migut.F01229, Migut.D02459, Migut.M00836, Migut.L01449, Migut.E00796, Migut.F01286, Migut.D00436, Migut.L01800, Migut.D00063, Migut.C00828, Migut.N03247, Migut.O00555, Migut.E00157, Migut.M00559, Migut.F00526, Migut.D01581, Migut.H00515, Migut.N02687, Migut.M01380,
Migut.G00929, Migut.F00499, Migut.L00151, Migut.L01508, Migut.M01362, Migut.F01812
